Malonyl-CoA biosynthesis in Shewanella loihica PV-4

Class: Lipid metabolism. Proteins placed by automatic annotation (unreviewed entries).

Sub-pathway: malonyl-CoA from acetyl-CoA
Step 1 of 1: biotin carboxylase (EC 6.3.4.14). Genes: Shew_3365 (A3QID3)
  N(6)-biotinyl-L-lysyl-[protein] + hydrogencarbonate + ATP = N(6)-carboxybiotinyl-L-lysyl-[protein] + ADP + phosphate + H(+) [RHEA:13501]

Not placed at a step:
Other members. Genes: Shew_2867 (A3QGY5)
